Tp57577_TGAC_v2_gene24203 targets
Trifolium pratense, PlantRegMap

Method: promoter motif matches that lie in conserved elements or pass the FunTFBS conservation filter

Targets with a functional binding site (FunTFBS) (32):
Tp57577_TGAC_v2_gene3565, Tp57577_TGAC_v2_gene6817, Tp57577_TGAC_v2_gene16640, Tp57577_TGAC_v2_gene12447, Tp57577_TGAC_v2_gene35035, Tp57577_TGAC_v2_gene38293, Tp57577_TGAC_v2_gene26948, Tp57577_TGAC_v2_gene26674, DnaJ, Tp57577_TGAC_v2_gene34336, Tp57577_TGAC_v2_gene38923, Tp57577_TGAC_v2_gene20030, Tp57577_TGAC_v2_gene25918, Tp57577_TGAC_v2_gene32642, Tp57577_TGAC_v2_gene29760, Tp57577_TGAC_v2_gene29764, Tp57577_TGAC_v2_gene20015, Tp57577_TGAC_v2_gene6168, Tp57577_TGAC_v2_gene29250, Tp57577_TGAC_v2_gene23997, Tp57577_TGAC_v2_gene35250, Tp57577_TGAC_v2_gene3526, Tp57577_TGAC_v2_gene16253, Tp57577_TGAC_v2_gene21341, Tp57577_TGAC_v2_gene36916,
Tp57577_TGAC_v2_gene9029, Tp57577_TGAC_v2_gene8278, Tp57577_TGAC_v2_gene19925, Tp57577_TGAC_v2_gene5579, Tp57577_TGAC_v2_gene7941, Tp57577_TGAC_v2_gene12683, Tp57577_TGAC_v2_gene12514

Targets with a motif in a conserved element (73):
Tp57577_TGAC_v2_gene23233, Tp57577_TGAC_v2_gene22842, Tp57577_TGAC_v2_gene34266, Tp57577_TGAC_v2_gene17825, Tp57577_TGAC_v2_gene15496, Tp57577_TGAC_v2_gene23716, Tp57577_TGAC_v2_gene16127, Tp57577_TGAC_v2_gene11020, Tp57577_TGAC_v2_gene24843, Tp57577_TGAC_v2_gene38832, Tp57577_TGAC_v2_gene28249, Tp57577_TGAC_v2_gene8575, Tp57577_TGAC_v2_gene5253, Tp57577_TGAC_v2_gene9731, Tp57577_TGAC_v2_gene12986, Tp57577_TGAC_v2_gene10935, Tp57577_TGAC_v2_gene17354, Tp57577_TGAC_v2_gene36696, Tp57577_TGAC_v2_gene4071, Tp57577_TGAC_v2_gene12495, Tp57577_TGAC_v2_gene26158, Tp57577_TGAC_v2_gene34976, Tp57577_TGAC_v2_gene14627, Tp57577_TGAC_v2_gene28140, Tp57577_TGAC_v2_gene19221,
Tp57577_TGAC_v2_gene37011, Tp57577_TGAC_v2_gene14370, Tp57577_TGAC_v2_gene2854, Tp57577_TGAC_v2_gene5012, Tp57577_TGAC_v2_gene2897, Tp57577_TGAC_v2_gene14494, Tp57577_TGAC_v2_gene17314, Tp57577_TGAC_v2_gene36825, Tp57577_TGAC_v2_gene4143, Tp57577_TGAC_v2_gene5022, Tp57577_TGAC_v2_gene21880, Tp57577_TGAC_v2_gene5004, Tp57577_TGAC_v2_gene38445, Tp57577_TGAC_v2_gene32485, Tp57577_TGAC_v2_gene21288, Tp57577_TGAC_v2_gene8417, Tp57577_TGAC_v2_gene35793, Tp57577_TGAC_v2_gene30107, Tp57577_TGAC_v2_gene26661, Tp57577_TGAC_v2_gene3887, Tp57577_TGAC_v2_gene25056, Tp57577_TGAC_v2_gene12820, Tp57577_TGAC_v2_gene34688, Tp57577_TGAC_v2_gene17696, Tp57577_TGAC_v2_gene16666,
Tp57577_TGAC_v2_gene31485, Tp57577_TGAC_v2_gene38943, Tp57577_TGAC_v2_gene37172, Tp57577_TGAC_v2_gene38285, Tp57577_TGAC_v2_gene23345, Tp57577_TGAC_v2_gene11705, Tp57577_TGAC_v2_gene16858, Tp57577_TGAC_v2_gene24827, Tp57577_TGAC_v2_gene12773, Tp57577_TGAC_v2_gene37153, Tp57577_TGAC_v2_gene37606, Tp57577_TGAC_v2_gene31500, Tp57577_TGAC_v2_gene6620, Tp57577_TGAC_v2_gene33335, Tp57577_TGAC_v2_gene9624, Tp57577_TGAC_v2_gene4644, Tp57577_TGAC_v2_gene17938, Tp57577_TGAC_v2_gene11257, Tp57577_TGAC_v2_gene37510, Tp57577_TGAC_v2_gene9985, Tp57577_TGAC_v2_gene1310, Tp57577_TGAC_v2_gene40090, Tp57577_TGAC_v2_gene4885
